# Predicted complex EIF2S1-EIF2S2-EIF2S3-ETHE1 and others
Organism: Homo sapiens
Complex Portal accession: CPX-15662

Components:
- ETHE1 (Persulfide dioxygenase ETHE1, mitochondrial, UniProt O95571)
- EIF2S1 (Eukaryotic translation initiation factor 2 subunit 1, UniProt P05198)
- EIF2S2 (Eukaryotic translation initiation factor 2 subunit 2, UniProt P20042)
- EIF2S3 (Eukaryotic translation initiation factor 2 subunit 3, UniProt P41091)
- PRMT7 (Protein arginine N-methyltransferase 7, UniProt Q9NVM4)

hu.MAP: huMAP3_11650.1
Evidence: machine learning method evidence used in automatic assertion (ECO:0008004)